Amino acid metabolism > degradation > branched-chain amino acid > 3-hydroxyisobutyryl-CoA hydrolase (CHY)
Spirodela polyrhiza, MapMan bin assignment (PLAZA 5.0)

Identifier: 4.2.7.4
Parent bin: Amino acid metabolism > degradation > branched-chain amino acid

Genes assigned to this bin (2):
- Spipo11G0009000
- Spipo1G0086200
